# Valine, leucine and isoleucine biosynthesis - Arthrobacter oryzae
KEGG pathway aod00290
Organism: Arthrobacter oryzae (Prokaryotes > Bacteria > Actinomycetota > Arthrobacter)
Projected from a reference pathway through KEGG orthologs, so not all of it need apply to this organism.
Class: Metabolism > Amino acid metabolism

[Valine/isoleucine biosynthesis, pyruvate => valine / 2-oxobutanoate => isoleucine (module M00019, complete in this genome)]
1. Pyruvate => (S)-2-Acetolactate. (S)-2-Acetolactate + CO2 <=> 2 Pyruvate (R00226, EC 2.2.1.6). Catalysed by acetolactate synthase I/II/III large subunit: Q8Z05_04685, Q8Z05_12245, Q8Z05_17265, Q8Z05_20850; acetolactate synthase I/III small subunit: ilvN (Q8Z05_20845).
2. (S)-2-Acetolactate <=> 3-Hydroxy-3-methyl-2-oxobutanoic acid (R05071, EC 1.1.1.86). Catalysed by ketol-acid reductoisomerase: ilvC (Q8Z05_20840).
3. 3-Hydroxy-3-methyl-2-oxobutanoic acid <=> (R)-2,3-Dihydroxy-3-methylbutanoate. (R)-2,3-Dihydroxy-3-methylbutanoate + NADP+ <=> 3-Hydroxy-3-methyl-2-oxobutanoic acid + NADPH + H+ (R04440, EC 1.1.1.86). Catalysed by ketol-acid reductoisomerase: ilvC.
  Alternative to steps 2-3: (S)-2-Acetolactate => (R)-2,3-Dihydroxy-3-methylbutanoate. (R)-2,3-Dihydroxy-3-methylbutanoate + NADP+ <=> (S)-2-Acetolactate + NADPH + H+ (R04439, EC 1.1.1.86). Catalysed by ketol-acid reductoisomerase: ilvC.
4. (R)-2,3-Dihydroxy-3-methylbutanoate => 3-Methyl-2-oxobutanoic acid. (R)-2,3-Dihydroxy-3-methylbutanoate <=> 3-Methyl-2-oxobutanoic acid + H2O (R04441, EC 4.2.1.9). Catalysed by dihydroxy-acid dehydratase: ilvD (Q8Z05_20855).
5. 3-Methyl-2-oxobutanoic acid => L-Valine. L-Valine + 2-Oxoglutarate <=> 3-Methyl-2-oxobutanoic acid + L-Glutamate (R01214, EC 2.6.1.42). Catalysed by branched-chain amino acid aminotransferase: Q8Z05_20800.
6. New starting compound: 2-Oxobutanoate => (S)-2-Aceto-2-hydroxybutanoate. Pyruvate + 2-Oxobutanoate <=> (S)-2-Aceto-2-hydroxybutanoate + CO2 (R08648, EC 2.2.1.6). Catalysed by acetolactate synthase I/II/III large subunit: Q8Z05_04685, Q8Z05_12245, Q8Z05_17265, Q8Z05_20850; acetolactate synthase I/III small subunit: ilvN.
7. (S)-2-Aceto-2-hydroxybutanoate <=> (R)-3-Hydroxy-3-methyl-2-oxopentanoate (R05069, EC 1.1.1.86). Catalysed by ketol-acid reductoisomerase: ilvC.
8. (R)-3-Hydroxy-3-methyl-2-oxopentanoate <=> (R)-2,3-Dihydroxy-3-methylpentanoate. (R)-2,3-Dihydroxy-3-methylpentanoate + NADP+ <=> (R)-3-Hydroxy-3-methyl-2-oxopentanoate + NADPH + H+ (R05068, EC 1.1.1.86). Catalysed by ketol-acid reductoisomerase: ilvC.
9. (R)-2,3-Dihydroxy-3-methylpentanoate => (S)-3-Methyl-2-oxopentanoic acid. (R)-2,3-Dihydroxy-3-methylpentanoate <=> (S)-3-Methyl-2-oxopentanoic acid + H2O (R05070, EC 4.2.1.9). Catalysed by dihydroxy-acid dehydratase: ilvD.
10. (S)-3-Methyl-2-oxopentanoic acid => L-Isoleucine. L-Isoleucine + 2-Oxoglutarate <=> (S)-3-Methyl-2-oxopentanoic acid + L-Glutamate (R02199, EC 2.6.1.42). Catalysed by branched-chain amino acid aminotransferase: Q8Z05_20800.

[Leucine biosynthesis, 2-oxoisovalerate => 2-oxoisocaproate (module M00432, complete in this genome)]
1. 3-Methyl-2-oxobutanoic acid + Acetyl-CoA => alpha-Isopropylmalate. alpha-Isopropylmalate + CoA <=> Acetyl-CoA + 3-Methyl-2-oxobutanoic acid + H2O (R01213, EC 2.3.3.13). Catalysed by 2-isopropylmalate synthase: leuA (Q8Z05_19220).
2. alpha-Isopropylmalate <=> (2R,3S)-3-Isopropylmalate. alpha-Isopropylmalate <=> 2-Isopropylmaleate + H2O (R03968, EC 4.2.1.33). Catalysed by 3-isopropylmalate/(R)-2-methylmalate dehydratase large subunit: leuC (Q8Z05_20735); 3-isopropylmalate/(R)-2-methylmalate dehydratase small subunit: leuD (Q8Z05_20730). Then: (2R,3S)-3-Isopropylmalate <=> 2-Isopropylmaleate + H2O (R04001, EC 4.2.1.33). Catalysed by 3-isopropylmalate/(R)-2-methylmalate dehydratase large subunit: leuC; 3-isopropylmalate/(R)-2-methylmalate dehydratase small subunit: leuD.
3. (2R,3S)-3-Isopropylmalate => 4-Methyl-2-oxopentanoate. (2R,3S)-3-Isopropylmalate + NAD+ <=> (2S)-2-Isopropyl-3-oxosuccinate + NADH + H+ (R04426, EC 1.1.1.85). Catalysed by 3-isopropylmalate dehydrogenase: Q8Z05_20805. Then: 4-Methyl-2-oxopentanoate + CO2 <=> (2S)-2-Isopropyl-3-oxosuccinate (R01652). Non-enzymatic.

[Isoleucine biosynthesis, pyruvate => 2-oxobutanoate (module M00535, partly present)]
1. Pyruvate => (R)-2-Methylmalate. Reaction R07399. No gene is listed for this step.
2. (R)-2-Methylmalate => 2-Methylmaleate. (R)-2-Methylmalate <=> 2-Methylmaleate + H2O (R03896, EC 4.2.1.35). Catalysed by 3-isopropylmalate/(R)-2-methylmalate dehydratase large subunit: leuC; 3-isopropylmalate/(R)-2-methylmalate dehydratase small subunit: leuD.
3. 2-Methylmaleate => D-erythro-3-Methylmalate. 2-Methylmaleate + H2O <=> D-erythro-3-Methylmalate (R03898, EC 4.2.1.35). Catalysed by 3-isopropylmalate/(R)-2-methylmalate dehydratase large subunit: leuC; 3-isopropylmalate/(R)-2-methylmalate dehydratase small subunit: leuD.
4. D-erythro-3-Methylmalate => 2-Oxobutanoate. 2-Oxobutanoate + CO2 + NADH + H+ <=> D-erythro-3-Methylmalate + NAD+ (R00994, EC 1.1.1.85). Catalysed by 3-isopropylmalate dehydrogenase: Q8Z05_20805.

[Further reactions]
  L-Threonine => 2-Oxobutanoate. L-Threonine <=> 2-Oxobutanoate + Ammonia (R00996, EC 4.3.1.19). Catalysed by threonine dehydratase: Q8Z05_04450, ilvA (Q8Z05_13675).
  3-Methyl-2-oxobutanoic acid <=> L-Valine. L-Valine + Pyruvate <=> 3-Methyl-2-oxobutanoic acid + L-Alanine (R01215, EC 2.6.1.66). Catalysed by alanine-synthesizing transaminase: Q8Z05_01040, Q8Z05_05990.
  L-Leucine <=> 4-Methyl-2-oxopentanoate. L-Leucine + 2-Oxoglutarate <=> 4-Methyl-2-oxopentanoate + L-Glutamate (R01090, EC 2.6.1.42). Catalysed by branched-chain amino acid aminotransferase: Q8Z05_20800.

[Modules complete in this genome]
  Valine/isoleucine biosynthesis, pyruvate => valine / 2-oxobutanoate => isoleucine (M00019)
  Isoleucine biosynthesis, threonine => 2-oxobutanoate => isoleucine (M00570)
  Leucine biosynthesis, 2-oxoisovalerate => 2-oxoisocaproate (M00432)
